Organism: Mobiluncus curtisii ATCC 43063, genome GCF_000196535.1 (Actinomycetota); 5 of 10 orthologous groups of one pathway present.

- ThrA, Homoserine dehydrogenase (COG0460; EC 1.1.1.3): HMPREF0573_RS01845 (WP_013188732.1, 431 aa)
- MET2, Homoserine O-acetyltransferase (COG2021; EC 2.3.1.31): HMPREF0573_RS02055 (WP_013188754.1, 384 aa)
- MET17, O-acetylhomoserine sulfhydrylase (COG2873; EC 2.5.1.49): HMPREF0573_RS02040 (WP_004008424.1, 457 aa)
- MetE, Methionine synthase II (cobalamin-independent) (COG0620; EC 2.1.1.14): HMPREF0573_RS02050 (WP_004008426.1, 771 aa)
- MetK, S-adenosylmethionine synthetase (COG0192; EC 2.5.1.6): HMPREF0573_RS06115 (WP_013189245.1, 396 aa), HMPREF0573_RS08345 (WP_004006797.1, 397 aa)
Not found in this genome: MetA (COG1897), MetC (COG0626), MetH1 (COG0646), MetH2 (COG1410), MetK2 (COG1812)

Pathway or system: Methionine biosynthesis.
